Sulfate assimilation in Rattus norvegicus

Class: Sulfur metabolism. Proteins placed by automatic annotation (unreviewed entries).

Member: sulfate adenylyltransferase (EC 2.7.7.4); adenylyl-sulfate kinase (EC 2.7.1.25). Genes: Papss1 (A0A0G2K0L0)
  sulfate + ATP + H(+) = adenosine 5'-phosphosulfate + diphosphate [RHEA:18133]
  adenosine 5'-phosphosulfate + ATP = 3'-phosphoadenylyl sulfate + ADP + H(+) [RHEA:24152]
Member: adenylyl-sulfate kinase (EC 2.7.1.25); sulfate adenylyltransferase (EC 2.7.7.4). Genes: Papss1 (B2RYI8)
  adenosine 5'-phosphosulfate + ATP = 3'-phosphoadenylyl sulfate + ADP + H(+) [RHEA:24152]
  sulfate + ATP + H(+) = adenosine 5'-phosphosulfate + diphosphate [RHEA:18133]
Other members. Genes: Papss2 (B5DFH4), Papss1 (F1LX70)
